Glycosylphosphatidylinositol-anchor biosynthesis in Lawsonibacter faecis

Class: Glycolipid biosynthesis. Proteins placed by automatic annotation (unreviewed entries).

Other members. Genes: H8S62_13045 (A0A8J6J8E0)
